GMP biosynthesis in Flammeovirga pectinis

Class: Purine metabolism. Proteins placed by automatic annotation (unreviewed entries).

Sub-pathway: GMP from XMP (L-Gln route)
Step 1 of 1: GMP synthase (glutamine-hydrolyzing) (EC 6.3.5.2). Genes: guaA (EI427_19665, A0A3Q9FP69)
  XMP + L-glutamine + ATP + H2O = GMP + L-glutamate + AMP + diphosphate + 2 H(+) [RHEA:11680]
